L-alanine degradation via dehydrogenase pathway in Bacillus tequilensis

Class: Amino-acid degradation. Proteins placed by automatic annotation (unreviewed entries).

Sub-pathway: NH(3) and pyruvate from L-alanine
Step 1 of 1: alanine dehydrogenase (EC 1.4.1.1). Genes: ald (G4P54_16280, A0A6H0WNZ8)
  L-alanine + NAD(+) + H2O = pyruvate + NH4(+) + NADH + H(+) [RHEA:18405]
